Inositol phosphate metabolism - Paucilactobacillus hokkaidonensis
KEGG pathway lho00562
Organism: Paucilactobacillus hokkaidonensis (Prokaryotes > Bacteria > Bacilli > Paucilactobacillus)
Derived from the reference map by orthology, which does not show that the pathway is active here.
Only part of this genome's gene assignments is listed here.
Class: Metabolism > Carbohydrate metabolism

## Reactions
1D-myo-Inositol 3-phosphate => myo-Inositol. 1D-myo-Inositol 3-phosphate + H2O <=> myo-Inositol + Orthophosphate (R01187, EC 3.1.3.25). Catalysed by myo-inositol-1(or 4)-monophosphatase: LOOC260_113420.
Inositol 1-phosphate => myo-Inositol. Inositol 1-phosphate + H2O <=> myo-Inositol + Orthophosphate (R01185, EC 3.1.3.25). Catalysed by myo-inositol-1(or 4)-monophosphatase: LOOC260_113420.
Glycerone phosphate => D-Glyceraldehyde 3-phosphate. D-Glyceraldehyde 3-phosphate <=> Glycerone phosphate (R01015, EC 5.3.1.1). Catalysed by triosephosphate isomerase (TIM): tpiA (LOOC260_116670).
myo-Inositol 4-phosphate => myo-Inositol. myo-Inositol 4-phosphate + H2O <=> myo-Inositol + Orthophosphate (R01186, EC 3.1.3.25). Catalysed by myo-inositol-1(or 4)-monophosphatase: LOOC260_113420.
